# Protein homeostasis > protein quality control > smallHsp holdase chaperone activities > class-ER protein

Organism: Spirodela polyrhiza
Source: MapMan bin assignment (PLAZA 5.0)

Genes assigned to this bin (1):
- Spipo4G0081000

Identifier: 19.1.8.12
Parent bin: Protein homeostasis > protein quality control > smallHsp holdase chaperone activities
